Pyridoxal 5'-phosphate salvage in Botrytis cinerea B05.10

Class: Cofactor metabolism. Proteins placed by automatic annotation (unreviewed entries).

Sub-pathway: pyridoxal 5'-phosphate from pyridoxine 5'-phosphate
Step 1 of 1: pyridoxal 5'-phosphate synthase (EC 1.4.3.5). Genes: Bcpdx3 (BCIN_12g06320, A0A384JZU1)
  pyridoxine 5'-phosphate + O2 = pyridoxal 5'-phosphate + H2O2 [RHEA:15149]
  pyridoxamine 5'-phosphate + O2 + H2O = pyridoxal 5'-phosphate + H2O2 + NH4(+) [RHEA:15817]
